AMP biosynthesis via de novo pathway in Pseudoduganella guangdongensis

Class: Purine metabolism. Proteins placed by automatic annotation (unreviewed entries).

Sub-pathway: AMP from IMP
Step 1 of 2: adenylosuccinate synthase (EC 6.3.4.4). Genes: purA (GTP41_20240, A0A6N9HLE5)
  IMP + L-aspartate + GTP = N(6)-(1,2-dicarboxyethyl)-AMP + GDP + phosphate + 2 H(+) [RHEA:15753]
Step 2 of 2: adenylosuccinate lyase (EC 4.3.2.2). Genes: purB (GTP41_00425, A0A6N9HCH1)
  N(6)-(1,2-dicarboxyethyl)-AMP = fumarate + AMP [RHEA:16853]
  (2S)-2-[5-amino-1-(5-phospho-beta-D-ribosyl)imidazole-4-carboxamido]succinate = 5-amino-1-(5-phospho-beta-D-ribosyl)imidazole-4-carboxamide + fumarate [RHEA:23920]
